A KEGG organism pathway
Organism: Lagenorhynchus albirostris (white-beaked dolphin) (Eukaryotes > Animals > Mammals > Artiodactyla)
The steps and any description are KEGG's general ones. This genome's genes are matched to them by orthology.

Interactions and regulation (reference wiring, genes placed by orthology):
  Key: -> activation, -| inhibition, => induced expression, =| repressed expression, --- binding, -+- dissociation, ..> indirect effect, -/- lost interaction, ... state change.
  PTH -> PTH1R
  PTH1R -> GNAS/132505630 [GNAS]
  GNAS/132505630 [GNAS] -> ADCY6/ADCY9
  ADCY6/ADCY9 -> 3',5'-Cyclic AMP
  3',5'-Cyclic AMP -> PRKACB/PRKACA
  Calcitriol --- VDR
  VDR => CALB1; SLC8A2/SLC8A3/SLC8A1
  Estradiol-17beta --- 132530542 [ESR1]
  132530542 [ESR1] => CALB1; ATP2B4 group (ATP2B4, ATP2B3, ATP2B2, ATP2B1); SLC8A2/SLC8A3/SLC8A1
  KL -> ATP1A3 group (ATP1A3, ATP1A1, ATP1B1, ATP1B2, ATP1B4, ATP1B3, FXYD2, 132511700 [ATP1A], 132511752 [ATP1A])
  ATP1A3 group -> SLC8A2/SLC8A3/SLC8A1 (indirect effect)
  KLK1 -> BDKRB2
  BDKRB2 -> GNAQ
  GNAQ -> PLCB4 group (PLCB4, PLCB1, PLCB2, PLCB3)
  PLCB4 group -> Diacylglycerol
  Diacylglycerol -> PRKCA/PRKCB/PRKCG
  Calcium cation --- CALB1
  Calcium cation -+- CALB1

Genes:
  KLK1 (132510454): tissue kallikrein [K01325; EC 3.4.21.35]
  DNM3 (132510787): dynamin 1/3 [K01528; EC 3.6.5.5]
  DNM1 (132523320): dynamin 1/3 [K01528; EC 3.6.5.5]
  FXYD2 (132526339): sodium/potassium-transporting ATPase subunit gamma (FXYD domain-containing ion transport regulator 2) [K01538]
  ATP1A3 (132509117): sodium/potassium-transporting ATPase subunit alpha [K01539; EC 7.2.2.13]
  132511700: sodium/potassium-transporting ATPase subunit alpha [K01539; EC 7.2.2.13]
  132511752: sodium/potassium-transporting ATPase subunit alpha [K01539; EC 7.2.2.13]
  ATP1A1 (132514477): sodium/potassium-transporting ATPase subunit alpha [K01539; EC 7.2.2.13]
  ATP1B1 (132511007): sodium/potassium-transporting ATPase subunit beta [K01540]
  ATP1B2 (132511353): sodium/potassium-transporting ATPase subunit beta [K01540]
  ATP1B4 (132513500): sodium/potassium-transporting ATPase subunit beta [K01540]
  ATP1B3 (132520890): sodium/potassium-transporting ATPase subunit beta [K01540]
  PRKCA (132511773): classical protein kinase C alpha type [K02677; EC 2.7.11.13]
  BDKRB2 (132528514): bradykinin receptor B2 [K03916]
  PRKACB (132514668): protein kinase A [K04345; EC 2.7.11.11]
  PRKACA (132517583): protein kinase A [K04345; EC 2.7.11.11]
  PTH1R (132527072): parathyroid hormone receptor 1 [K04585]
  132505630: guanine nucleotide-binding protein G(s) subunit alpha [K04632]
  GNAS (132506025): guanine nucleotide-binding protein G(s) subunit alpha [K04632]
  GNAQ (132523574): guanine nucleotide-binding protein G(q) subunit alpha [K04634]
  CLTA (132523525): clathrin light chain A [K04644]
  CLTB (132517312): clathrin light chain B [K04645]
  CLTC (132511292): clathrin heavy chain [K04646]
  PTH (132525254): parathyroid hormone [K05261]
  SLC8A2 (132509980): solute carrier family 8 (sodium/calcium exchanger) [K05849]
  SLC8A3 (132514838): solute carrier family 8 (sodium/calcium exchanger) [K05849]
  SLC8A1 (132531187): solute carrier family 8 (sodium/calcium exchanger) [K05849]
  ATP2B4 (132508671): P-type Ca2+ transporter type 2B [K05850; EC 7.2.2.10]
  ATP2B3 (132513527): P-type Ca2+ transporter type 2B [K05850; EC 7.2.2.10]
  ATP2B2 (132526793): P-type Ca2+ transporter type 2B [K05850; EC 7.2.2.10]
  ATP2B1 (132528843): P-type Ca2+ transporter type 2B [K05850; EC 7.2.2.10]
  PLCB4 (132504838): phosphatidylinositol phospholipase C, beta [K05858; EC 3.1.4.11]
  PLCB1 (132505000): phosphatidylinositol phospholipase C, beta [K05858; EC 3.1.4.11]
  PLCB2 (132519210): phosphatidylinositol phospholipase C, beta [K05858; EC 3.1.4.11]
  PLCB3 (132525685): phosphatidylinositol phospholipase C, beta [K05858; EC 3.1.4.11]
  RAB11A (132522220): Ras-related protein Rab-11A [K07904]
  ADCY6 (132529628): adenylate cyclase 6 [K08046; EC 4.6.1.1]
  ADCY9 (132504928): adenylate cyclase 9 [K08049; EC 4.6.1.1]
  VDR (132529640): (RefSeq) vitamin D3 receptor isoform X1 [K08539]
  132530542: estrogen receptor alpha [K08550]
  AP2A1 (132510130): AP-2 complex subunit alpha [K11824]
  AP2A2 (132525506): AP-2 complex subunit alpha [K11824]
  AP2M1 (132521038): AP-2 complex subunit mu-1 [K11826]
  AP2S1 (132509763): AP-2 complex subunit sigma-1 [K11827]
  132524326: AP-2 complex subunit sigma-1 [K11827]
  KL (132509014): klotho [K14756; EC 3.2.1.31]
  CALB1 (132508046): calbindin [K14757]
  PRKCB (132504690): classical protein kinase C beta type [K19662; EC 2.7.11.13]
  PRKCG (132509757): classical protein kinase C gamma type [K19663; EC 2.7.11.13]
  DNM2 (132517622): dynamin 2 [K23484; EC 3.6.5.5]

This pathway is Endocrine and other factor-regulated calcium reabsorption - Lagenorhynchus albirostris (white-beaked dolphin).
KEGG pathway lalb04961
Class: Organismal Systems > Excretory system
